Organism: Rattus norvegicus
EC: 1.8.3.1
Copies in the complex: 2

Reactions catalysed
Sulfite + Oxygen + Water <=> Sulfate + Hydrogen peroxide

Enzyme or complex: Sulfite oxidase, mitochondrial (Suox, UniProt Q6P6W0)